# Fatty acid biosynthesis - Amygdalobacter nucleatus
KEGG pathway anq00061
Organism: Amygdalobacter nucleatus (Prokaryotes > Bacteria > Clostridia > Amygdalobacter)
The steps and any description are KEGG's general ones. This genome's genes are matched to them by orthology.
Class: Metabolism > Lipid metabolism

[Reactions]
Acetoacetyl-[acp] <=> (3R)-3-Hydroxybutanoyl-[acyl-carrier protein]. (3R)-3-Hydroxybutanoyl-[acyl-carrier protein] + NADP+ <=> Acetoacetyl-[acp] + NADPH + H+ (R04533, EC 1.1.1.100). Catalysed by 3-oxoacyl-[acyl-carrier protein] reductase: PYS63_03745.
3-Oxohexanoyl-[acp] <=> (3R)-3-Hydroxyhexanoyl-[acyl-carrier protein]. (3R)-3-Hydroxyhexanoyl-[acyl-carrier protein] + NADP+ <=> 3-Oxohexanoyl-[acp] + NADPH + H+ (R04953, EC 1.1.1.100). Catalysed by 3-oxoacyl-[acyl-carrier protein] reductase: PYS63_03745.
3-Oxooctanoyl-[acp] <=> (3R)-3-Hydroxyoctanoyl-[acyl-carrier protein]. (3R)-3-Hydroxyoctanoyl-[acyl-carrier protein] + NADP+ <=> 3-Oxooctanoyl-[acp] + NADPH + H+ (R04536, EC 1.1.1.100). Catalysed by 3-oxoacyl-[acyl-carrier protein] reductase: PYS63_03745.
3-Oxodecanoyl-[acp] <=> (3R)-3-Hydroxydecanoyl-[acyl-carrier protein]. (3R)-3-Hydroxydecanoyl-[acyl-carrier protein] + NADP+ <=> 3-Oxodecanoyl-[acp] + NADPH (R04534, EC 1.1.1.100). Catalysed by 3-oxoacyl-[acyl-carrier protein] reductase: PYS63_03745.
3-Oxododecanoyl-[acp] <=> (3R)-3-Hydroxydodecanoyl-[acyl-carrier protein]. (3R)-3-Hydroxydodecanoyl-[acyl-carrier protein] + NADP+ <=> 3-Oxododecanoyl-[acp] + NADPH + H+ (R04964, EC 1.1.1.100). Catalysed by 3-oxoacyl-[acyl-carrier protein] reductase: PYS63_03745.
3-Oxotetradecanoyl-[acp] <=> (3R)-3-Hydroxytetradecanoyl-[acyl-carrier protein]. (3R)-3-Hydroxytetradecanoyl-[acyl-carrier protein] + NADP+ <=> 3-Oxotetradecanoyl-[acp] + NADPH + H+ (R04566, EC 1.1.1.100). Catalysed by 3-oxoacyl-[acyl-carrier protein] reductase: PYS63_03745.
3-Oxohexadecanoyl-[acp] <=> (3R)-3-Hydroxypalmitoyl-[acyl-carrier protein]. (3R)-3-Hydroxypalmitoyl-[acyl-carrier protein] + NADP+ <=> 3-Oxohexadecanoyl-[acp] + NADPH + H+ (R04543, EC 1.1.1.100). Catalysed by 3-oxoacyl-[acyl-carrier protein] reductase: PYS63_03745.
Hexadecanoic acid => Palmitoyl-CoA. ATP + Hexadecanoic acid + CoA <=> AMP + Palmitoyl-CoA + Diphosphate (R01280, EC 6.2.1.3). Catalysed by long-chain-fatty-acid---CoA ligase: PYS63_01605, PYS63_06020, PYS63_06580.
3-Oxoacyl-[acyl-carrier protein] <=> (3R)-3-Hydroxyacyl-[acyl-carrier protein]. (3R)-3-Hydroxyacyl-[acyl-carrier protein] + NADP+ <=> 3-Oxoacyl-[acyl-carrier protein] + NADPH + H+ (R02767, EC 1.1.1.100). Catalysed by 3-oxoacyl-[acyl-carrier protein] reductase: PYS63_03745.
3-Oxostearoyl-[acp] <=> (3R)-3-Hydroxyoctadecanoyl-[acyl-carrier protein]. 3-Oxostearoyl-[acp] + NADPH + H+ <=> (3R)-3-Hydroxyoctadecanoyl-[acyl-carrier protein] + NADP+ (R07763, EC 1.1.1.100). Catalysed by 3-oxoacyl-[acyl-carrier protein] reductase: PYS63_03745.
Long-chain fatty acid => Long-chain acyl-CoA. ATP + Long-chain fatty acid + CoA <=> AMP + Diphosphate + Long-chain acyl-CoA (R00390, EC 6.2.1.3). Catalysed by long-chain-fatty-acid---CoA ligase: PYS63_01605, PYS63_06020, PYS63_06580.

[Other genes on the map]
acpP (PYS63_03450): acyl carrier protein [K02078]

[Modules complete in this genome]
beta-Oxidation, acyl-CoA synthesis (M00086)
